One subsystem of 480036.3 (emmamglass/ProbioticsAndWomensHealth), a genome-scale metabolic model of Nocardia blacklockiae: 4 reactions and 6 genes.
The model file names no subsystems; reactions are grouped by the subsystem or pathway that their identifiers have in BiGG, VMH, KEGG or MetaCyc, so a group may be only a fragment of its pathway.
Gene identifiers with a prefix, such as mgro:FZ046_04025, appear to be sequence matches in KEGG and can belong to other species.

1. D-Threo-2,4-Diaminopentanoate:Nadp+ Oxidoreductase(Deaminating), EC 1.4.1.12
   2,4-Diaminopentanoate + H2O + NADP <=> 2-Amino-4-oxopentanoate + NADPH + NH3 + H+  (cytosol)
   Genes: mgro:FZ046_04025 or mdu:MDUV_00200 or nod:FOH10_29370 or sro:Sros_4248 or mxe:MYXE_24880

2. D-threo-2,4-diaminopentanoate:NAD+ oxidoreductase (deaminating), EC 1.4.1.12
   H2O + NAD + 2,4-Diaminopentanoate <=> NADH + NH3 + H+ + 2-Amino-4-oxopentanoate  (cytosol)
   Genes: mgro:FZ046_04025 or mdu:MDUV_00200 or nod:FOH10_29370 or sro:Sros_4248 or mxe:MYXE_24880

3. D-Arginine:oxygen oxidoreductase (deaminating), EC 1.4.3.3
   D-Arginine + H2O + O2 => 2-Oxo-5-guanidinopentanoate + NH3 + H2O2  (cytosol)
   Genes: nah:F5544_20745

4. D-Ornithine:oxygen oxidoreductase (deaminating), EC 1.4.3.3
   D-Ornithine + H2O + O2 => 2-Oxo-5-aminovalerate + NH3 + H2O2  (cytosol)
   Genes: nah:F5544_20745

Subsystem: D-Arginine and D-ornithine metabolism